Gluconeogenesis in Halovivax ruber XH-70

Genome GCF_000328525.1 (Euryarchaeota); 4 of 6 orthologous groups present.

- PpsA, Phosphoenolpyruvate synthase/pyruvate phosphate dikinase (COG0574; EC 2.7.9.1;EC 2.7.9.2): HALRU_RS05445 (WP_015300399.1, 778 aa), HALRU_RS14380 (WP_015302117.1, 759 aa)
- PckA, Phosphoenolpyruvate carboxykinase, ATP-dependent (COG1866; EC 4.1.1.49): HALRU_RS06790 (WP_015300659.1, 503 aa)
- Fbp, Fructose-1,6-bisphosphatase (COG0158; EC 3.1.3.11): HALRU_RS03425 (WP_015300016.1, 302 aa)
- SuhB, Archaeal fructose-1,6-bisphosphatase (COG0483; EC 3.1.3.11): HALRU_RS06935 (WP_015300687.1, 272 aa), HALRU_RS08035 (WP_015300903.1, 598 aa)
Not found in this genome: PckG (COG1274), FbpC (COG3855)
